Gene set: TRANSCRIPTION_REGULATOR_Tify
Species: Gossypium arboreum
Database: PlantGSEA
Description: Tify Transcription Regulator

Genes (20):
- Cotton_A_00049
- Cotton_A_01448
- Cotton_A_02654
- Cotton_A_02904
- Cotton_A_05658
- Cotton_A_09418
- Cotton_A_10012
- Cotton_A_11516
- Cotton_A_11862
- Cotton_A_12336
- Cotton_A_14056
- Cotton_A_16991
- Cotton_A_18896
- Cotton_A_22024
- Cotton_A_23690
- Cotton_A_27045
- Cotton_A_27840
- Cotton_A_36075
- Cotton_A_36376
- Cotton_A_41299
